# Glutathione metabolism - Cynoglossus semilaevis (tongue sole)
KEGG pathway csem00480
Organism: Cynoglossus semilaevis (tongue sole) (Eukaryotes > Animals > Fishes > other Teleostei)
Derived from the reference map by orthology, which does not show that the pathway is active here.
Class: Metabolism > Metabolism of other amino acids

Glutathione biosynthesis, glutamate => glutathione (module M00118, complete in this genome):
Step 1: L-Glutamate => gamma-L-Glutamyl-L-cysteine. ATP + L-Glutamate + L-Cysteine <=> ADP + Orthophosphate + gamma-L-Glutamyl-L-cysteine (R00894, EC 6.3.2.2). Catalysed by glutamate---cysteine ligase catalytic subunit: gclc (103387418); glutamate---cysteine ligase regulatory subunit: gclm (103397602).
Step 2: gamma-L-Glutamyl-L-cysteine => Glutathione. ATP + gamma-L-Glutamyl-L-cysteine + Glycine <=> ADP + Orthophosphate + Glutathione (R00497, EC 6.3.2.3). Catalysed by glutathione synthase: gss (103384568).

Further reactions:
  gamma-L-Glutamyl-L-cysteine => L-Cysteine + 5-Oxoproline. gamma-L-Glutamyl-L-cysteine <=> 5-Oxoproline + L-Cysteine (R02743, EC 4.3.2.9). Catalysed by gamma-glutamylcyclotransferase: ggctb (103388762), ggcta (103394438).
  5-Oxoproline => L-Glutamate. ATP + 5-Oxoproline + 2 H2O <=> ADP + Orthophosphate + L-Glutamate (R00251, EC 3.5.2.9). Catalysed by 5-oxoprolinase (ATP-hydrolysing): oplah (103376969).
  NADPH + Glutathione disulfide => NADP+ + Glutathione. 2 Glutathione + NADP+ <=> Glutathione disulfide + NADPH + H+ (R00115, EC 1.8.1.7). Catalysed by glutathione reductase (NADPH): gsr (103390607).
  Glutathione => Glutathione disulfide. Hydrogen peroxide + 2 Glutathione <=> Glutathione disulfide + 2 H2O (R00274, EC 1.11.1.9). Catalysed by glutathione peroxidase: 103381932, gpx1b (103385919), gpx3 (103391247), gpx2 (103393167), gpx8 (103397904), gpx7 (103399879).
  Glutathione => Cys-Gly + L-Glutamate. Glutathione + H2O <=> Cys-Gly + L-Glutamate (R00494, EC 3.4.19.13). Catalysed by gamma-glutamyltranspeptidase / glutathione hydrolase: ggt7 (103385460), tm4sf1 (103396447); gamma-glutamyltranspeptidase / glutathione hydrolase / leukotriene-C4 hydrolase: 103390452, ggt1 (103390453), ggt5a (103398313), ggt1a (103398316).
  Cys-Gly => Glycine + L-Cysteine. Cys-Gly + H2O <=> L-Cysteine + Glycine (R00899, EC 3.4.11.1, 3.4.11.2). Catalysed by leucyl aminopeptidase: 103397790; aminopeptidase N: 103379305, 103379629, 103379762, anpep (103379764); cytosol aminopeptidase: lap3 (103384088).
  Glutathione + L-Amino acid => (5-L-Glutamyl)-L-amino acid + Cys-Gly. Glutathione + L-Amino acid <=> Cys-Gly + (5-L-Glutamyl)-L-amino acid (R01262, EC 2.3.2.2). Catalysed by gamma-glutamyltranspeptidase / glutathione hydrolase: ggt7, tm4sf1; gamma-glutamyltranspeptidase / glutathione hydrolase / leukotriene-C4 hydrolase: 103390452, ggt1, ggt5a, ggt1a.
  (5-L-Glutamyl)-L-amino acid <=> 5-Oxoproline + L-Amino acid (R03749, EC 4.3.2.9). Catalysed by gamma-glutamylcyclotransferase: ggctb, ggcta.
  Glutathione => Glutathione disulfide. Insulin + 2 Glutathione <=> Reduced insulin + Glutathione disulfide (R02824, EC 1.8.4.2). Catalysed by protein-disulfide reductase (glutathione): txndc12 (103396690).
  Glutathione => Glutathione disulfide. Lipid hydroperoxide + 2 Glutathione <=> Lipid + Glutathione disulfide + 2 H2O (R03167, EC 1.11.1.12). Catalysed by phospholipid-hydroperoxide glutathione peroxidase: gpx4a (103376758), 103395914.
  RX + Glutathione => R-S-Glutathione. RX + Glutathione <=> Halide + R-S-Glutathione (R03522, EC 2.5.1.18). Catalysed by glutathione S-transferase: 103383009, mgst1.1 (103383010), gstt1b (103384273), 103387412, gsto1 (103387677), gstr (103394647), 103397404, mgst3a (103398823); glutathione S-transferase kappa 1: gstk1 (103387930); glutathione transferase: lancl1 (103389554).
  R-S-Glutathione => R-S-Cysteinylglycine + L-Glutamate. R-S-Glutathione + H2O <=> R-S-Cysteinylglycine + L-Glutamate (R03916, EC 2.3.2.2). Catalysed by gamma-glutamyltranspeptidase / glutathione hydrolase: ggt7, tm4sf1; gamma-glutamyltranspeptidase / glutathione hydrolase / leukotriene-C4 hydrolase: 103390452, ggt1, ggt5a, ggt1a.
  R-S-Cysteinylglycine => S-Substituted L-cysteine + Glycine. R-S-Cysteinylglycine + H2O <=> S-Substituted L-cysteine + Glycine (R04951, EC 3.4.11.1, 3.4.11.2). Catalysed by leucyl aminopeptidase: 103397790; aminopeptidase N: 103379305, 103379629, 103379762, anpep; cytosol aminopeptidase: lap3.
  S-Substituted L-cysteine + Acetyl-CoA => S-Substituted N-acetyl-L-cysteine. Acetyl-CoA + S-Substituted L-cysteine <=> CoA + S-Substituted N-acetyl-L-cysteine (R04950, EC 2.3.1.80). Catalysed by N-acetyltransferase 8: 103381413, 103381421, 103385248, nat8l2 (103386735).
  Glutathione => Glutathione disulfide. Protein dithiol + Glutathione disulfide <=> Protein disulfide + 2 Glutathione (R03915, EC 1.8.4.2). Catalysed by protein-disulfide reductase (glutathione): txndc12.
  Glutathione <=> Cys-Gly + 5-Oxoproline (R11861, EC 4.3.2.7). Catalysed by glutathione-specific gamma-glutamylcyclotransferase: chac1 (103380979), chac2 (103381543), chac1 (103399945).
  Glutathione => Glutathione disulfide. 2 Glutathione + ROOH <=> Glutathione disulfide + H2O + ROH (R12578, EC 1.11.1.27). Catalysed by peroxiredoxin 6: prdx6 (103376720).
  Spermidine => Spermine. S-Adenosylmethioninamine + Spermidine <=> 5'-Methylthioadenosine + Spermine (R02869, EC 2.5.1.22). Catalysed by spermine synthase: sms (103395717).
  Tryparedoxin => Tryparedoxin disulfide. 2'-Deoxyribonucleoside diphosphate + Tryparedoxin disulfide + H2O <=> Ribonucleoside diphosphate + Tryparedoxin (R08363, EC 1.17.4.1). Catalysed by ribonucleoside-diphosphate reductase subunit M1: 103378457, 103395426; ribonucleoside-diphosphate reductase subunit M2: rrm2 (103381368), rrm2b (103394411).
  Trypanothione => Trypanothione disulfide. 2'-Deoxyribonucleoside diphosphate + Trypanothione disulfide + H2O <=> Ribonucleoside diphosphate + Trypanothione (R08364, EC 1.17.4.1). Catalysed by ribonucleoside-diphosphate reductase subunit M1: 103378457, 103395426; ribonucleoside-diphosphate reductase subunit M2: rrm2, rrm2b.
  NADP+ => NADPH. Isocitrate + NADP+ <=> 2-Oxoglutarate + CO2 + NADPH + H+ (R00267, EC 1.1.1.42). Catalysed by isocitrate dehydrogenase: 103379375, idh2 (103379445), idh1 (103391570).
  NADP+ => NADPH. 6-Phospho-D-gluconate + NADP+ <=> D-Ribulose 5-phosphate + CO2 + NADPH + H+ (R01528, EC 1.1.1.44). Catalysed by 6-phosphogluconate dehydrogenase: pgd (103385034).
  NADP+ => NADPH. beta-D-Glucose 6-phosphate + NADP+ <=> D-Glucono-1,5-lactone 6-phosphate + NADPH + H+ (R02736, EC 1.1.1.363, 1.1.1.49). Catalysed by glucose-6-phosphate 1-dehydrogenase: g6pd (103384588), 103385409.
  L-Ornithine => Putrescine. L-Ornithine <=> Putrescine + CO2 (R00670, EC 4.1.1.17). Catalysed by ornithine decarboxylase: odc1 (103384438), 103387944.
  Putrescine => Spermidine. S-Adenosylmethioninamine + Putrescine <=> 5'-Methylthioadenosine + Spermidine (R01920, EC 2.5.1.16). Catalysed by spermidine synthase: srm (103384958).
  Cadaverine => Aminopropylcadaverine. S-Adenosylmethioninamine + Cadaverine <=> 5'-Methylthioadenosine + Aminopropylcadaverine (R08359, EC 2.5.1.16). Catalysed by spermidine synthase: srm.

Compounds on the reference map, across all species:
NADPH; NADP+; Acetyl-CoA; L-Glutamate; Glycine; Glutathione; Ascorbate; L-Ornithine; L-Cysteine; Glutathione disulfide; Putrescine; L-Amino acid; Spermidine; gamma-L-Glutamyl-L-cysteine; Spermine; RX; Cys-Gly; Cadaverine; 5-Oxoproline; Trypanothione; R-S-Glutathione; Trypanothione disulfide; Bis-gamma-glutamylcystine; (5-L-Glutamyl)-L-amino acid; Dehydroascorbate; S-Substituted L-cysteine; S-Substituted N-acetyl-L-cysteine; R-S-Cysteinylglycine; Glutathionylspermidine; Glutathionylspermine; Bis(glutathionyl)spermine; Bis(glutathionyl)spermine disulfide; Aminopropylcadaverine; Glutathionylaminopropylcadaverine; Homotrypanothione; Homotrypanothione disulfide; Tryparedoxin; Tryparedoxin disulfide

Modules complete in this genome:
  Glutathione biosynthesis, glutamate => glutathione (M00118)

Related pathways:
  Arginine biosynthesis; Alanine, aspartate and glutamate metabolism; Cysteine and methionine metabolism; Taurine and hypotaurine metabolism
